Organism: Blastomonas ursincola. Proteins placed by automatic annotation (unreviewed entries).

Sub-pathway: (S)-tetrahydrodipicolinate from L-aspartate
Step 1 of 4: aspartate kinase (EC 2.7.2.4). Genes: FG486_05465 (A0A7V8U885)
  L-aspartate + ATP = 4-phospho-L-aspartate + ADP [RHEA:23776]
Step 2 of 4: aspartate-semialdehyde dehydrogenase (EC 1.2.1.11). Genes: asd (FG486_10995, A0A7V8REB8)
  L-aspartate 4-semialdehyde + phosphate + NADP(+) = 4-phospho-L-aspartate + NADPH + H(+) [RHEA:24284]
Step 3 of 4: 4-hydroxy-tetrahydrodipicolinate synthase (EC 4.3.3.7). Genes: dapA (FG486_13910, A0A7V8RFC9)
  L-aspartate 4-semialdehyde + pyruvate = (2S,4S)-4-hydroxy-2,3,4,5-tetrahydrodipicolinate + H2O + H(+) [RHEA:34171]
Step 4 of 4: 4-hydroxy-tetrahydrodipicolinate reductase (EC 1.17.1.8). Genes: dapB (FG486_05265, A0A7V8RC49)
  (S)-2,3,4,5-tetrahydrodipicolinate + NADP(+) + H2O = (2S,4S)-4-hydroxy-2,3,4,5-tetrahydrodipicolinate + NADPH + H(+) [RHEA:35331]
  (S)-2,3,4,5-tetrahydrodipicolinate + NAD(+) + H2O = (2S,4S)-4-hydroxy-2,3,4,5-tetrahydrodipicolinate + NADH + H(+) [RHEA:35323]

Sub-pathway: LL-2,6-diaminopimelate from (S)-tetrahydrodipicolinate (succinylase route)
Step 1 of 3: 2,3,4,5-tetrahydropyridine-2,6-dicarboxylate N-succinyltransferase (EC 2.3.1.117). Genes: dapD (FG486_07340, A0A7V8RCW4)
  (S)-2,3,4,5-tetrahydrodipicolinate + succinyl-CoA + H2O = (S)-2-succinylamino-6-oxoheptanedioate + CoA [RHEA:17325]
Step 3 of 3: succinyl-diaminopimelate desuccinylase (EC 3.5.1.18). Genes: dapE (FG486_07400, A0A7V8RD04)
  N-succinyl-(2S,6S)-2,6-diaminopimelate + H2O = (2S,6S)-2,6-diaminopimelate + succinate [RHEA:22608]

Sub-pathway: DL-2,6-diaminopimelate from LL-2,6-diaminopimelate
Step 1 of 1: diaminopimelate epimerase (EC 5.1.1.7). Genes: dapF (FG486_10945, A0A7V8U8N0)
  (2S,6S)-2,6-diaminopimelate = meso-2,6-diaminopimelate [RHEA:15393]

Sub-pathway: L-lysine from DL-2,6-diaminopimelate
Step 1 of 1: diaminopimelate decarboxylase (EC 4.1.1.20). Genes: lysA (FG486_15895, A0A7V8RG18)
  meso-2,6-diaminopimelate + H(+) = L-lysine + CO2 [RHEA:15101]

Pathway: L-lysine biosynthesis via DAP pathway (amino-acid biosynthesis) in Blastomonas ursincola.
